Organism: Methylophaga nitratireducenticrescens. Proteins placed by automatic annotation (unreviewed entries).

Sub-pathway: CoA from (R)-pantothenate
Step 1 of 5: pantothenate kinase (EC 2.7.1.33). Genes: coaX (Q7A_1256, I1XI74)
  (R)-pantothenate + ATP = (R)-4'-phosphopantothenate + ADP + H(+) [RHEA:16373]
Step 3 of 5: phosphopantothenoylcysteine decarboxylase (EC 4.1.1.36); phosphopantothenate--cysteine ligase (CTP) (EC 6.3.2.5). Genes: coaBC (Q7A_2420, I1XLF1)
  N-[(R)-4-phosphopantothenoyl]-L-cysteine + H(+) = (R)-4'-phosphopantetheine + CO2 [RHEA:16793]
  (R)-4'-phosphopantothenate + L-cysteine + CTP = N-[(R)-4-phosphopantothenoyl]-L-cysteine + CMP + diphosphate + H(+) [RHEA:19397]
Step 4 of 5: pantetheine-phosphate adenylyltransferase (EC 2.7.7.3). Genes: coaD (Q7A_1272, I1XI90)
  (R)-4'-phosphopantetheine + ATP + H(+) = 3'-dephospho-CoA + diphosphate [RHEA:19801]
Step 5 of 5: dephospho-CoA kinase (EC 2.7.1.24). Genes: coaE (Q7A_643, I1XGH0)
  3'-dephospho-CoA + ATP = ADP + CoA + H(+) [RHEA:18245]

Pathway: coenzyme A biosynthesis (cofactor biosynthesis) in Methylophaga nitratireducenticrescens.
